Nutrient uptake > nitrogen assimilation > nitrate uptake system > nitrate transporter (NRT2)
Acer truncatum, MapMan bin assignment (PLAZA 5.0)

Identifier: 25.1.2.5
Parent bin: Nutrient uptake > nitrogen assimilation > nitrate uptake system

Genes assigned to this bin (9):
Atru.chr8.1828, Atru.chr3.3561, Atru.chr11.2084, Atru.chr11.2081, Atru.chr3.3562, Atru.chr3.3559, Atru.chr8.1829, Atru.chr11.2082, Atru.chr6.2263
